N(7)-methylguanine-tRNA biosynthesis in Sphingobium wenxiniae

Class: tRNA modification. Proteins placed by automatic annotation (unreviewed entries).

Member: tRNA (guanine(46)-N(7))-methyltransferase (EC 2.1.1.33). Genes: trmB (ATN00_17310, A0A0S3F245), trmB (IQ35_00255, A0A562KQF0)
  guanosine(46) in tRNA + S-adenosyl-L-methionine = N(7)-methylguanosine(46) in tRNA + S-adenosyl-L-homocysteine [RHEA:42708]
